Menaquinone biosynthesis in Photorhabdus khanii NC19

Class: Quinol/quinone metabolism. Proteins placed by automatic annotation (unreviewed entries).

Sub-pathway: menaquinol from 1,4-dihydroxy-2-naphthoate
Step 1 of 2: 1,4-dihydroxy-2-naphthoate polyprenyltransferase (EC 2.5.1.74). Genes: menA (PTE_01684, W3V8K6)
  an all-trans-polyprenyl diphosphate + 1,4-dihydroxy-2-naphthoate + H(+) = a 2-demethylmenaquinol + CO2 + diphosphate [RHEA:26478]
Step 2 of 2: demethylmenaquinone methyltransferase (EC 2.1.1.163); 2-methoxy-6-polyprenyl-1,4-benzoquinol methylase (EC 2.1.1.201). Genes: ubiE (PTE_02461, W3V5T3)
  a 2-demethylmenaquinol + S-adenosyl-L-methionine = a menaquinol + S-adenosyl-L-homocysteine + H(+) [RHEA:42640]
  a 2-methoxy-6-(all-trans-polyprenyl)benzene-1,4-diol + S-adenosyl-L-methionine = a 5-methoxy-2-methyl-3-(all-trans-polyprenyl)benzene-1,4-diol + S-adenosyl-L-homocysteine + H(+) [RHEA:28286]

Not placed at a step:
Member: o-succinylbenzoate synthase (EC 4.2.1.113). Genes: menC (PTE_03238, W3V5Q9)
  (1R,6R)-6-hydroxy-2-succinyl-cyclohexa-2,4-diene-1-carboxylate = 2-succinylbenzoate + H2O [RHEA:10196]
Member: 2-succinyl-5-enolpyruvyl-6-hydroxy-3-cyclohexene-1-carboxylic-acid synthase (EC 2.2.1.9). Genes: menD (PTE_03241, W3V8A4)
  isochorismate + 2-oxoglutarate + H(+) = 5-enolpyruvoyl-6-hydroxy-2-succinyl-cyclohex-3-ene-1-carboxylate + CO2 [RHEA:25593]
Member: 2-succinyl-6-hydroxy-2,4-cyclohexadiene-1-carboxylate synthase (EC 4.2.99.20). Genes: menH (PTE_03240, W3V653)
  5-enolpyruvoyl-6-hydroxy-2-succinyl-cyclohex-3-ene-1-carboxylate = (1R,6R)-6-hydroxy-2-succinyl-cyclohexa-2,4-diene-1-carboxylate + pyruvate [RHEA:25597]
Member: 1,4-dihydroxy-2-naphthoyl-CoA hydrolase (EC 3.1.2.28). Genes: menI (PTE_03841, W3V3S6)
  1,4-dihydroxy-2-naphthoyl-CoA + H2O = 1,4-dihydroxy-2-naphthoate + CoA + H(+) [RHEA:26309]
Member: 1,4-dihydroxy-2-naphthoyl-CoA synthase (EC 4.1.3.36). Genes: menB (PTE_03239, W3V604)
  2-succinylbenzoyl-CoA + H(+) = 1,4-dihydroxy-2-naphthoyl-CoA + H2O [RHEA:26562]
